A KEGG organism pathway
Organism: Pyricularia pennisetigena (Eukaryotes > Fungi > Ascomycetes > Sordariomycetes)
Projected from a reference pathway through KEGG orthologs, so not all of it need apply to this organism.

Genes:
  PpBr36_07480: hypothetical protein [K02998]
  PpBr36_07550: hypothetical protein [K02981]
  PpBr36_05161: hypothetical protein [K02985]
  PpBr36_07392: hypothetical protein [K02984]
  PpBr36_07145: hypothetical protein [K02989]
  PpBr36_06369: uncharacterized protein [K02991]
  PpBr36_08918: hypothetical protein [K02993]
  PpBr36_06386: uncharacterized protein [K02995]
  PpBr36_09351: uncharacterized protein [K02997]
  PpBr36_08025: hypothetical protein [K02947]
  PpBr36_05640: uncharacterized protein [K02949]
  PpBr36_06072: uncharacterized protein [K02951]
  PpBr36_08801: hypothetical protein [K02953]
  PpBr36_03618: hypothetical protein [K02955]
  PpBr36_00122: hypothetical protein [K02958]
  PpBr36_06071: uncharacterized protein [K02957]
  PpBr36_03671: hypothetical protein [K02960]
  PpBr36_04599: hypothetical protein [K02962]
  PpBr36_05148: hypothetical protein [K02964]
  PpBr36_03402: hypothetical protein [K02966]
  PpBr36_06520: uncharacterized protein [K02969]
  PpBr36_07305: hypothetical protein [K02971]
  PpBr36_08074: hypothetical protein [K02973]
  PpBr36_10706: uncharacterized protein [K02974]
  PpBr36_07144: hypothetical protein [K02975]
  PpBr36_03843: hypothetical protein [K02976]
  PpBr36_09269: uncharacterized protein [K02978]
  PpBr36_03844: hypothetical protein [K02977]
  PpBr36_07669: hypothetical protein [K02979]
  PpBr36_01593: hypothetical protein [K02980]
  PpBr36_06965: hypothetical protein [K02983]
  PpBr36_01036: hypothetical protein [K02986]
  PpBr36_07470: hypothetical protein [K02988]
  PpBr36_06242: uncharacterized protein [K02990]
  PpBr36_03146: hypothetical protein [K02992]
  PpBr36_00323: hypothetical protein [K02994]
  PpBr36_07412: hypothetical protein [K02996]
  PpBr36_04933: hypothetical protein [K02950]
  PpBr36_03125: hypothetical protein [K02952]
  PpBr36_09846: uncharacterized protein [K02959]
  PpBr36_03099: hypothetical protein [K02961]
  PpBr36_04687: hypothetical protein [K02963]
  PpBr36_03079: hypothetical protein [K02965]
  PpBr36_04400: hypothetical protein [K17402]
  PpBr36_07640: hypothetical protein [K17408]
  PpBr36_01912: hypothetical protein [K17413]
  PpBr36_10111: uncharacterized protein [K27290]
  PpBr36_10148: uncharacterized protein [K17417]
  PpBr36_06318: uncharacterized protein [K02925]
  PpBr36_01620: hypothetical protein [K02930]
  PpBr36_01675: hypothetical protein [K02932]
  PpBr36_00232: hypothetical protein [K02934]
  PpBr36_03617: hypothetical protein [K02937]
  PpBr36_00301: hypothetical protein [K02936]
  PpBr36_05848: uncharacterized protein [K02938]
  PpBr36_00406: hypothetical protein [K02940]
  PpBr36_06259: uncharacterized protein [K02866]
  PpBr36_00348: hypothetical protein [K02865]
  PpBr36_03768: hypothetical protein [K02868]
  PpBr36_10172: uncharacterized protein [K02873]
  PpBr36_07908: hypothetical protein [K02872]
  PpBr36_09771: uncharacterized protein [K02875]
  PpBr36_07462: hypothetical protein [K02877]
  PpBr36_07520: hypothetical protein [K02880]
  PpBr36_05324: hypothetical protein [K02883]
  PpBr36_05669: uncharacterized protein [K02882]
  PpBr36_09352: uncharacterized protein [K02889]
  PpBr36_04587: hypothetical protein [K02891]
  PpBr36_03292: hypothetical protein [K02894]
  PpBr36_00467: hypothetical protein [K02893]
  PpBr36_00456: hypothetical protein [K02896]
  PpBr36_09718: uncharacterized protein [K02896]
  PpBr36_04435: hypothetical protein [K02898]
  PpBr36_07186: hypothetical protein [K02901]
  PpBr36_07211: hypothetical protein [K02900]
  PpBr36_00505: hypothetical protein [K02903]
  PpBr36_05916: uncharacterized protein [K02905]
  PpBr36_06258: uncharacterized protein [K02908]
  PpBr36_05594: uncharacterized protein [K02910]
  PpBr36_03628: hypothetical protein [K02912]
  PpBr36_03677: hypothetical protein [K02915]
  PpBr36_00240: hypothetical protein [K02918]
  PpBr36_07699: hypothetical protein [K02917]
  PpBr36_06691: uncharacterized protein [K02920]
  PpBr36_06170: uncharacterized protein [K02921]
  PpBr36_07429: hypothetical protein [K02923]
  PpBr36_03349: hypothetical protein [K02924]
  PpBr36_02867: hypothetical protein [K02927]
  PpBr36_08618: hypothetical protein [K02929]
  PpBr36_05305: hypothetical protein [K02941]
  PpBr36_03026: hypothetical protein [K02942]
  PpBr36_00140: hypothetical protein [K02943]
  PpBr36_02783: hypothetical protein [K02863]
  PpBr36_05134: hypothetical protein [K02886]
  PpBr36_07104: hypothetical protein [K02906]
  PpBr36_04484: hypothetical protein [K02926]
  PpBr36_04461: hypothetical protein [K02931]
  PpBr36_03541: hypothetical protein [K02864]
  PpBr36_02894: hypothetical protein [K02867]
  PpBr36_05965: uncharacterized protein [K02935]
  PpBr36_03664: hypothetical protein [K02871]
  PpBr36_06227: uncharacterized protein [K02876]
  PpBr36_07747: hypothetical protein [K02879]
  PpBr36_06059: uncharacterized protein [K02884]
  PpBr36_00142: hypothetical protein [K02888]
  PpBr36_01009: hypothetical protein [K02892]
  PpBr36_01813: hypothetical protein [K02895]
  PpBr36_06128: uncharacterized protein [K02902]
  PpBr36_07208: hypothetical protein [K02907]
  PpBr36_07217: hypothetical protein [K02911]
  PpBr36_06096: uncharacterized protein [K02913]
  PpBr36_07492: hypothetical protein [K02914]
  PpBr36_01869: hypothetical protein [K02919]
  PpBr36_07046: hypothetical protein [K17421]
  PpBr36_08141: hypothetical protein [K17422]
  PpBr36_00585: hypothetical protein [K17424]
  PpBr36_03545: hypothetical protein [K17427]
  PpBr36_01770: hypothetical protein [K17428]
  PpBr36_06459: uncharacterized protein [K17430]
  PpBr36_01118: hypothetical protein [K17434]
  PpBr36_03826: hypothetical protein [K17434]
  PpBr36_00774: hypothetical protein [K17435]
  PpBr36_08214: hypothetical protein [K15033; EC 3.1.1.29]
  PpBr36_02798: hypothetical protein [K17437]
  PpBr36_04483: hypothetical protein [K17439]
  PpBr36_08022: hypothetical protein [K17440]

This pathway is Ribosome - Pyricularia pennisetigena.
KEGG pathway ppei03010
Class: Genetic Information Processing > Translation
